Pathway: Thiamine metabolism - Sphingomonas bisphenolicum
KEGG pathway sbin00730
Organism: Sphingomonas bisphenolicum (Prokaryotes > Bacteria > Alphaproteobacteria > Sphingomonas)
Derived from the reference map by orthology, which does not show that the pathway is active here.
Class: Metabolism > Metabolism of cofactors and vitamins

[Thiamine biosynthesis, prokaryotes, AIR (+ DXP/tyrosine) => TMP/TPP (module M00127, partly present)]
Step 1: Sulfur-carrier protein => Adenylyl-[sulfur-carrier protein]. Reaction R07459. No gene is listed for this step.
Step 2: Adenylyl-[sulfur-carrier protein] => Thiocarboxy-[sulfur-carrier protein]. Reaction R07461. No gene is listed for this step.
Step 3: New starting compound: L-Tyrosine => Iminoglycine. Reaction R10246. No gene is listed for this step.
Step 4: 1-Deoxy-D-xylulose 5-phosphate + Iminoglycine + Thiocarboxy-[sulfur-carrier protein] => 2-[(2R,5Z)-2-Carboxy-4-methylthiazol-5(2H)-ylidene]ethyl phosphate. 1-Deoxy-D-xylulose 5-phosphate + Iminoglycine + Thiocarboxy-[sulfur-carrier protein] <=> 2-[(2R,5Z)-2-Carboxy-4-methylthiazol-5(2H)-ylidene]ethyl phosphate + Sulfur-carrier protein + 2 H2O (R10247, EC 2.8.1.10). Catalysed by thiazole synthase: thiG (SBA_ch1_36400).
Step 5: 2-[(2R,5Z)-2-Carboxy-4-methylthiazol-5(2H)-ylidene]ethyl phosphate => 2-(2-Carboxy-4-methylthiazol-5-yl)ethyl phosphate. Reaction R09977. No gene is listed for this step.
Step 6: New starting compound: Aminoimidazole ribotide => 4-Amino-2-methyl-5-(phosphooxymethyl)pyrimidine. Aminoimidazole ribotide + S-Adenosyl-L-methionine <=> 4-Amino-2-methyl-5-(phosphooxymethyl)pyrimidine + 5'-Deoxyadenosine + L-Methionine + Formate + CO (R03472, EC 4.1.99.17). Catalysed by phosphomethylpyrimidine synthase: thiC (SBA_ch1_04910).
Step 7: 4-Amino-2-methyl-5-(phosphooxymethyl)pyrimidine => 4-Amino-5-hydroxymethyl-2-methylpyrimidine diphosphate. ATP + 4-Amino-2-methyl-5-(phosphooxymethyl)pyrimidine <=> ADP + 4-Amino-5-hydroxymethyl-2-methylpyrimidine diphosphate (R04509, EC 2.7.4.7). Catalysed by hydroxymethylpyrimidine/phosphomethylpyrimidine kinase: SBA_ch1_16500.
Step 8: 4-Amino-5-hydroxymethyl-2-methylpyrimidine diphosphate + 2-(2-Carboxy-4-methylthiazol-5-yl)ethyl phosphate => Thiamin monophosphate. 4-Amino-5-hydroxymethyl-2-methylpyrimidine diphosphate + 2-(2-Carboxy-4-methylthiazol-5-yl)ethyl phosphate <=> Thiamin monophosphate + Diphosphate + CO2 (R10712, EC 2.5.1.3). Catalysed by thiamine-phosphate pyrophosphorylase: SBA_ch1_05440, thiE (SBA_ch1_22680).
Step 9: Thiamin monophosphate => Thiamin diphosphate. ATP + Thiamin monophosphate <=> ADP + Thiamin diphosphate (R00617, EC 2.7.4.16). Catalysed by thiamine-monophosphate kinase: thiL (SBA_ch1_07560).

[Thiamine salvage pathway, HMP/HET => TMP (module M00899, partly present)]
Step 1: 5-(2-Hydroxyethyl)-4-methylthiazole => 4-Methyl-5-(2-phosphooxyethyl)thiazole. Reaction R04448. No gene is listed for this step.
Step 2: New starting compound: 4-Amino-5-hydroxymethyl-2-methylpyrimidine => 4-Amino-2-methyl-5-(phosphooxymethyl)pyrimidine. ATP + 4-Amino-5-hydroxymethyl-2-methylpyrimidine <=> ADP + 4-Amino-2-methyl-5-(phosphooxymethyl)pyrimidine (R03471, EC 2.7.1.49). Catalysed by hydroxymethylpyrimidine/phosphomethylpyrimidine kinase: SBA_ch1_16500.
Step 3: 4-Amino-2-methyl-5-(phosphooxymethyl)pyrimidine => 4-Amino-5-hydroxymethyl-2-methylpyrimidine diphosphate. Reaction R04509 (SBA_ch1_16500), as in step 7 of module M00127.
Step 4: 4-Amino-5-hydroxymethyl-2-methylpyrimidine diphosphate + 4-Methyl-5-(2-phosphooxyethyl)thiazole => Thiamin monophosphate. 4-Amino-5-hydroxymethyl-2-methylpyrimidine diphosphate + 4-Methyl-5-(2-phosphooxyethyl)thiazole <=> Diphosphate + Thiamin monophosphate (R03223, EC 2.5.1.3). Catalysed by thiamine-phosphate pyrophosphorylase: SBA_ch1_05440, thiE.

[Further reactions]
Thiamin diphosphate => Thiamin triphosphate. Thiamin diphosphate + ADP <=> Thiamin triphosphate + AMP (R11319, EC 2.7.4.3). Catalysed by adenylate kinase: adk (SBA_ch1_10690).
D-Glyceraldehyde 3-phosphate + Pyruvate => 1-Deoxy-D-xylulose 5-phosphate. Pyruvate + D-Glyceraldehyde 3-phosphate <=> 1-Deoxy-D-xylulose 5-phosphate + CO2 (R05636, EC 2.2.1.7). Catalysed by 1-deoxy-D-xylulose-5-phosphate synthase: dxs (SBA_ch1_18450).
[Enzyme]-cysteine + L-Cysteine => [Enzyme]-S-sulfanylcysteine. [Enzyme]-cysteine + L-Cysteine <=> [Enzyme]-S-sulfanylcysteine + L-Alanine (R07460, EC 2.8.1.7). Catalysed by cysteine desulfurase: iscS (SBA_ch1_29530), SBA_ch1_29540, iscS (SBA_pBAR3_2310).
